Cep70
Organism: Mus musculus (translated from human by orthology)
Identifier: Q6IQY5
Protein name: Centrosomal protein of 70 kDa

Regulation collected from pathway and interaction resources:
Ar (Androgen receptor) regulates transcription of Cep70 [HTRIdb; PMID 20610535]
Binding partners, no direction known: Abt1 [HuRI, IntAct; PMID 25416956, 32296183]; Arhgef3 [HuRI, IntAct; PMID 25416956, 29892012, 32296183]; Atp5po [HuRI, IntAct; PMID 25416956, 32296183]; Bex1 [HuRI, IntAct; PMID 25416956, 32296183]; Bex2 [HuRI, IntAct; PMID 25416956, 32296183]; Bysl [HuRI, InnateDB, IntAct; PMID 25416956, 32296183]; Ccdc85b [HPRD, SPIKE; PMID 16189514]; Cdc73 [HINT, HuRI, IntAct; PMID 25910212, 21900206, 25416956, 32296183]; Cdca7l [HuRI, IntAct; PMID 25416956, 29892012, 32296183]; Coil [HPRD, SPIKE; PMID 16713569, 17145710]; Ddx6 [HuRI, IntAct; PMID 25416956, 32296183]; Emd [HINT, IntAct; PMID 25910212, 25416956]; Enkd1 [HINT, HPRD, IntAct; PMID 36949045, 16189514, 25416956]; Fam161a [HuRI, IntAct; PMID 25416956, 32296183]; Gcc1 [HuRI, IntAct; PMID 25416956, 32296183]; Hmgb4 [HuRI, IntAct; PMID 25416956, 32296183]; Hspd1 [HINT, IntAct; PMID 26871637, 25416956]; Kank2 [HuRI, IntAct; PMID 25416956, 32296183]; Kansl1 [HPRD, IntAct, SPIKE; PMID 16189514, 25416956]; Kat7 [HPRD, SPIKE; PMID 16189514, 17145710]; Lamtor5 [HuRI, IntAct; PMID 25416956, 32296183]; Leng1 [HuRI, IntAct; PMID 25416956, 31515488, 32296183]; Mcm10 [HPRD, SPIKE; PMID 16189514]; Mettl17 [HINT, IntAct; PMID 26871637, 25416956, 29892012]; Mfap1a [HuRI, IntAct; PMID 25416956, 32296183]; Mmtag2 [HuRI, IntAct; PMID 19060904, 32296183]; Nkapd1 [HuRI, IntAct; PMID 25416956, 32296183]; Nrip1 [HINT, HPRD, IntAct, SPIKE; PMID 35914814, 16189514, 19060904, 17145710]; Pimreg [HINT, IntAct; PMID 26871637, 25416956]; Prpf31 [HINT, HuRI, IntAct; PMID 25910212, 25416956, 32296183]
Binding partners, no direction known: Psma1 [HuRI, IntAct; PMID 25416956, 32296183]; Rbm10 [HINT, HuRI, IntAct; PMID 26871637, 32296183]; Rbm10 [HINT, HuRI, IntAct; PMID 26871637, 32296183]; Rcor3 [HPRD, SPIKE; PMID 16189514]; Smarce1 [HuRI, IntAct; PMID 25416956, 32296183]; Sytl5 [HuRI, IntAct; PMID 25416956, 31515488]; Trim29 [HPRD, IntAct, SPIKE; PMID 16189514, 25416956, 31515488, 17145710]; Tsfm [HINT, HuRI, IntAct; PMID 25910212, 32296183]; Tsga10ip [HuRI, IntAct; PMID 25416956, 31515488, 32296183]; Txlnb [HuRI, IntAct; PMID 25416956, 31515488, 32296183]; Utp14a [HPRD, SPIKE; PMID 16189514, 17145710]; Utp25 [HuRI, IntAct; PMID 25416956, 29892012, 31515488, 32296183]; Yju2 [HuRI, IntAct; PMID 25416956, 32296183]; Zbtb16 [HPRD, HuRI, IntAct, SPIKE; PMID 16189514, 32296183]; Zbtb24 [HuRI, IntAct; PMID 25416956, 32296183]; Zfp408 [HPRD, HuRI, IntAct, SPIKE; PMID 16189514, 19060904, 25416956, 32296183, 17145710]; Zfp617 [HuRI, IntAct; PMID 25416956, 31515488, 32296183]; Zgpat [HINT, HuRI, IntAct; PMID 26871637, 25416956, 31515488, 32296183]; Znf329 [HuRI, IntAct; PMID 25416956, 31515488, 32296183]; Znf366 [HuRI, IntAct; PMID 25416956, 29892012, 31515488, 32296183]; Znf426 [HPRD, SPIKE; PMID 16189514, 17145710]